Thiamine diphosphate biosynthesis in Cisticola juncidis

Class: Cofactor biosynthesis. Proteins placed by automatic annotation (unreviewed entries).

Sub-pathway: thiamine diphosphate from thiamine
Step 1 of 1. Genes: Tpk1 (CISJUN_R04254, A0A7L1QPX8)
  thiamine + UTP = thiamine diphosphate + UMP + H(+) [RHEA:79423]
